2754694.3 (emmamglass/ProbioticsAndWomensHealth): Histidine metabolism
Organism: Chryseobacterium manosquense
5 reactions and 7 genes.
The model file names no subsystems; reactions are grouped by the subsystem or pathway that their identifiers have in BiGG, VMH, KEGG or MetaCyc, so a group may be only a fragment of its pathway.
Gene identifiers with a prefix, such as chrz:CO230_10565, appear to be sequence matches in KEGG and can belong to other species.

1. N-Formimino-L-glutamate formiminohydrolase, EC 3.5.3.8
   Formamide + L-Glutamate => N-Formimino-L-glutamate + H2O  (cytosol)
   Genes: chrz:CO230_10565 or gaa:HX109_03310

2. 4,5-Dihydro-4-oxo-5-imidazolepropanoate hydro-lyase, EC 4.2.1.49
   4-Imidazolone-5-propanoate <=> Urocanate + H2O  (cytosol)
   Genes: cih:ATE47_09115

3. L-Histidine Ammonia-Lyase (Urocanate-Forming), EC 4.3.1.3
   L-Histidine => Urocanate + NH3  (cytosol)
   Genes: fba:FIC_00427

4. Imidazole acetaldehyde:NAD+ oxidoreductase, EC 1.2.1.3
   Imidazole acetaldehyde + H2O + NAD <=> 4-Imidazoleacetate + NADH + 2 H+  (cytosol)
   Genes: fba:FIC_00788 or fba:FIC_01042

5. 4-imidazolone-5-propanoate amidohydrolase, EC 3.5.2.7
   H2O + 4-Imidazolone-5-propanoate => N-Formimino-L-glutamate  (cytosol)
   Genes: chh:A0O34_11835